MapMan bin: Nutrient uptake > nitrogen assimilation > systemic nitrogen signalling
Species: Actinidia chinensis
Database: MapMan bin assignment (PLAZA 5.0)
Identifier: 25.1.1
Parent bin: Nutrient uptake > nitrogen assimilation
Child terms with annotated genes: Nutrient uptake > nitrogen assimilation > systemic nitrogen signalling > signalling polypeptide (CEP) (3); Nutrient uptake > nitrogen assimilation > systemic nitrogen signalling > CEP-receptor kinase (CEPR) (4); Nutrient uptake > nitrogen assimilation > systemic nitrogen signalling > signalling polypeptide (CEPD) (1)

Nutrient uptake > nitrogen assimilation > systemic nitrogen signalling > signalling polypeptide (CEP) (3):
Actinidia35945, Actinidia12058, Actinidia12059

Nutrient uptake > nitrogen assimilation > systemic nitrogen signalling > CEP-receptor kinase (CEPR) (4):
- Actinidia23027
- Actinidia10251
- Actinidia19598
- Actinidia19272

Nutrient uptake > nitrogen assimilation > systemic nitrogen signalling > signalling polypeptide (CEPD) (1):
Actinidia21072
